Pathway: Glycerophospholipid metabolism - Treponema paraluiscuniculi Cuniculi A
KEGG pathway tpl00564
Organism: Treponema paraluiscuniculi Cuniculi A (Prokaryotes > Bacteria > Spirochaetota > Treponema)
Derived from the reference map by orthology, which does not show that the pathway is active here.
Class: Metabolism > Lipid metabolism

Reactions:
Phosphatidate => CDP-diacylglycerol. CTP + Phosphatidate <=> Diphosphate + CDP-diacylglycerol (R01799, EC 2.7.7.41). Catalysed by phosphatidate cytidylyltransferase: cdsA (TPCCA_0602).
sn-Glycero-3-phosphocholine => sn-Glycerol 3-phosphate + Choline. sn-Glycero-3-phosphocholine + H2O <=> Choline + sn-Glycerol 3-phosphate (R01030, EC 3.1.4.46). Catalysed by glycerophosphoryl diester phosphodiesterase: glpQ (TPCCA_0257).
sn-Glycerol 3-phosphate <=> Glycerone phosphate. sn-Glycerol 3-phosphate + NAD+ <=> Glycerone phosphate + NADH + H+ (R00842, EC 1.1.1.94). Catalysed by glycerol-3-phosphate dehydrogenase (NAD(P)+): gpsA (TPCCA_1009).
1-Acyl-sn-glycerol 3-phosphate => Phosphatidate. Phosphatidate + CoA <=> 1-Acyl-sn-glycerol 3-phosphate + Acyl-CoA (R02241, EC 2.3.1.51). Catalysed by 1-acyl-sn-glycerol-3-phosphate acyltransferase: TPCCA_0361.
sn-Glycerol 3-phosphate <=> Glycerone phosphate. sn-Glycerol 3-phosphate + NADP+ <=> Glycerone phosphate + NADPH + H+ (R00844, EC 1.1.1.94). Catalysed by glycerol-3-phosphate dehydrogenase (NAD(P)+): gpsA.
sn-Glycero-3-phosphoethanolamine => Ethanolamine + sn-Glycerol 3-phosphate. sn-Glycero-3-phosphoethanolamine + H2O <=> Ethanolamine + sn-Glycerol 3-phosphate (R01470, EC 3.1.4.46). Catalysed by glycerophosphoryl diester phosphodiesterase: glpQ.
CDP-diacylglycerol => Phosphatidylglycerophosphate. CDP-diacylglycerol + sn-Glycerol 3-phosphate <=> CMP + Phosphatidylglycerophosphate (R01801, EC 2.7.8.5). Catalysed by CDP-diacylglycerol---glycerol-3-phosphate 3-phosphatidyltransferase: pgsA2 (TPCCA_0730), pgsA1 (TPCCA_0256).
